Organism: Pseudorhodobacter turbinis S12M18, genome GCF_005234135.1 (Alphaproteobacteria); 20 of 24 orthologous groups of one pathway present.

- CysG, Uroporphyrinogen-III C-methyltransferase (COG0007; EC 2.1.1.107): EOK75_RS11575 (WP_137194095.1, 267 aa), EOK75_RS19630 (WP_137195673.1, 244 aa)
- CobF, Precorrin-2 methylase (COG2243; EC 2.1.1.130): EOK75_RS19620 (WP_137195671.1, 245 aa), EOK75_RS19665 (WP_137195680.1, 242 aa)
- CobJ, Precorrin-3B methylase (COG1010; EC 2.1.1.131): EOK75_RS19660 (WP_137195679.1, 250 aa)
- CobM, Precorrin-4 methylase (COG2875; EC 2.1.1.133;EC 2.1.1.271): EOK75_RS19640 (WP_137195675.1, 264 aa)
- CobK, Precorrin-6x reductase (COG2099; EC 1.3.1.54): EOK75_RS19655 (WP_137195678.1, 251 aa)
- CobL, Precorrin-6B methylase 1 (COG2241; EC 2.1.1.132): EOK75_RS19650 (WP_137195677.1, 399 aa)
- CobL, Precorrin-6B methylase 2 (COG2242; EC 2.1.1.132): EOK75_RS19650 (WP_137195677.1, 399 aa)
- CobH, Precorrin-8X methylmutase CbiC/CobH (COG2082; EC 5.4.99.61): EOK75_RS19670 (WP_137195681.1, 209 aa)
- CobB, Cobyrinic acid a,c-diamide synthase (COG1797; EC 6.3.5.9;EC6.3.5.11): EOK75_RS19635 (WP_137195674.1, 441 aa)
- CobN, Cobalamin biosynthesis protein CobN, Mg-chelatase (COG1429; EC 6.6.1.2): EOK75_RS19680 (WP_137195683.1, 1094 aa)
- CobT2, Cobalamin biosynthesis cobaltochelatase CobT subunit (COG4547; EC 6.6.1.2): EOK75_RS04250 (WP_137192722.1, 623 aa)
- BtuR, ATP:corrinoid adenosyltransferase (COG2109; EC 2.5.1.17): EOK75_RS19695 (WP_137195686.1, 202 aa)
- PduO, Cob(II)alamin adenosyltransferase (COG2096; EC 2.5.1.17): EOK75_RS15150 (WP_137194917.1, 190 aa)
- CobQ, Cobyric acid synthase (COG1492; EC 6.3.5.10): EOK75_RS19700 (WP_137195687.1, 481 aa)
- CbiB, Cobalamin biosynthesis protein CobD/CbiB (COG1270; EC 6.3.1.10): EOK75_RS17720 (WP_137195341.1, 302 aa)
- CobU, Adenosyl cobinamide kinase/adenosyl cobinamide phosphate guanylyltransferase (COG2087; EC 2.7.7.62;EC 2.7.1.156): EOK75_RS12945 (WP_137194503.1, 176 aa)
- CobS, Cobalamin synthase CobS (adenosylcobinamide-GDP ribazoletransferase) (COG0368; EC 2.7.8.26): EOK75_RS18385 (WP_137195466.1, 247 aa)
- SirB, Sirohydrochlorin ferrochelatase (COG2138; EC 4.99.1.3): EOK75_RS11620 (WP_137194104.1, 221 aa)
- CobT, NaMN:DMB phosphoribosyltransferase (COG2038; EC 2.4.2.21): EOK75_RS18390 (WP_137195467.1, 336 aa)
- CbiZ, Adenosylcobinamide hydrolase (COG1865; EC 3.5.1.90): EOK75_RS18280 (WP_137195436.1, 223 aa)
Not found in this genome: CobY (COG2266), CbiK (COG4822), CbiG (COG2073), CbiD (COG1903)

Pathway or system: Cobalamine/B12 biosynthesis.
